A KEGG organism pathway
Organism: Mesorhizobium erdmanii (Prokaryotes > Bacteria > Alphaproteobacteria > Mesorhizobium)
Genes are placed on KEGG's reference pathway by orthology. The organism may not use every step.

[Reactions]
- Palmitoyl-CoA => Hexadecanoic acid. Palmitoyl-CoA + H2O <=> CoA + Hexadecanoic acid (R01274, EC 3.1.2.2, 3.1.2.20, 3.1.2.-). Catalysed by acyl-CoA thioesterase I: EB233_04955; acyl-CoA thioesterase II: tesB (EB233_05325); acyl-CoA thioesterase: EB233_11985.

This pathway is Biosynthesis of unsaturated fatty acids - Mesorhizobium erdmanii.
KEGG pathway merd01040
Class: Metabolism > Lipid metabolism
